Organism: Panicum hallii
Source: MapMan bin assignment (PLAZA 5.0)

Genes assigned to this bin (6):
Pahal.1G380200, Pahal.2G455300, Pahal.4G242300, Pahal.4G242600, Pahal.4G263600, Pahal.5G220900

MapMan bin: Lipid metabolism > sphingolipid biosynthesis > sphingobase hydroxylase (SBH)
Identifier: 5.4.4
Parent bin: Lipid metabolism > sphingolipid biosynthesis
